Wnt signaling pathway - Betta splendens (Siamese fighting fish)
KEGG pathway bspl04310
Organism: Betta splendens (Siamese fighting fish) (Eukaryotes > Animals > Fishes > other Teleostei)
Derived from the reference map by orthology, which does not show that the pathway is active here.
Class: Environmental Information Processing > Signal transduction

Wnt proteins are secreted morphogens that are required for basic developmental processes, such as cell-fate specification, progenitor-cell proliferation and the control of asymmetric cell division, in many different species and organs. There are at least three different Wnt pathways: the canonical pathway, the planar cell polarity (PCP) pathway and the Wnt/Ca2+ pathway. In the canonical Wnt pathway, the major effect of Wnt ligand binding to its receptor is the stabilization of cytoplasmic beta-catenin through inhibition of the bea-catenin degradation complex. Beta-catenin is then free to enter the nucleus and activate Wnt-regulated genes through its interaction with TCF (T-cell factor) family transcription factors and concomitant recruitment of coactivators. Planar cell polarity (PCP) signaling leads to the activation of the small GTPases RHOA (RAS homologue gene-family member A) and RAC1, which activate the stress kinase JNK (Jun N-terminal kinase) and ROCK (RHO-associated coiled-coil-containing protein kinase 1) and leads to remodelling of the cytoskeleton and changes in cell adhesion and motility. WNT-Ca2+ signalling is mediated through G proteins and phospholipases and leads to transient increases in cytoplasmic free calcium that subsequently activate the kinase PKC (protein kinase C) and CAMKII (calcium calmodulin mediated kinase II) and the phosphatase calcineurin.

Interactions and regulation (reference wiring, genes placed by orthology):
* rspo1 group (rspo1, rspo2, rspo3, 114855436 [RSPO2], 114856360 [RSPO2], 114849310 [RSPO3]) is linked to lgr4/lgr6/114862503 [LGR5] (relation type not given).
* rspo1 group inhibits 114868948 [RNF43] and znrf3.
* znrf3 inhibits fzd2 group (fzd2, fzd3a, fzd4, fzd5, fzd8a, fzd1, fzd10, fzd9b, 114852121 [FZD3], 114844181 [FZD5_8], 114843406 [FZD6], 114842671 [FZD1_7], 114846957 [FZD1_7], 114847394 [FZD1_7]).
* fzd2 group acts indirectly on dvl2 group (dvl2, 114843962 [DVL], 114858600 [DVL], 114868611 [DVL]).
* dvl2 group inhibits gsk3ba.
* dvl2 group binds csnk2a4 group (csnk2a4, csnk2a2b, csnk2b, 114843424 [CSNK2A], 114852260 [CSNK2A], 114842474 [CSNK2B]).
* gsk3ba binds gbp.
* gsk3ba inhibits ctnnb1/114865743 [CTNNB1] by phosphorylation.
* gbp binds dvl2 group.
* ctnnb1/114865743 [CTNNB1] activates tcf7 group (tcf7, tcf7l1b, tcf7l2, lef1, 114866425 [TCF7L1]).
* tcf7 group induces expression of myca/mych, jun/june/114844877 [JUN], ccnd1 group (ccnd1, ccnd2a, ccndx, ccnd3, 114862705 [CCND2]) and ppardb.
* 114868948 [RNF43] inhibits fzd2 group.
* 114859240 [PORCN]/114859378 [PORCN] activates wnt2 group (wnt2, wnt3a, wnt3, wnt4b, wnt4, wnt5a, wnt5b, wnt6b, wnt7aa, wnt7bb, wnt7ab, wnt7ba, wnt8b, wnt9a, wnt9b, wnt10a, wnt10b, wnt11, wnt16, wnt1, 114855647 [WNT2], 114859161 [WNT2], 114864818 [WNT8], 114864819 [WNT8]).
* wnt2 group activates fzd2 group and lrp5/lrp6.
* lrp5/lrp6 binds fzd2 group.
* dand5 inhibits wnt2 group.
* notum1b/notum2/notum1a inhibits wnt2 group.
* serpinf1 inhibits lrp5/lrp6.
* sfrp2 group (sfrp2, sfrp2l, frzb, sfrp5, 114845760 [SFRP1]) inhibits wnt2 group and fzd2 group.
* cxxc4/114851259 [IDAX] inhibits dvl2 group.
* prkacbb group (prkacbb, prkacab, prkacba, prkacaa) binds psen1.
* prkacbb group inhibits gsk3ba.
* prkacbb group phosphorylates ctnnb1/114865743 [CTNNB1].
* psen1 activates ctnnb1/114865743 [CTNNB1].
* csnk1a1 binds axin1 group (axin1, axin2, 114856124 [AXIN1], 114849491 [AXIN2]) and ctnnb1/114865743 [CTNNB1].
* axin1 group binds csnk1e/114860246 [CSNK1E], dvl2 group, gsk3ba, apc2/apc and ctnnb1/114865743 [CTNNB1].
* apc2/apc binds ctnnb1/114865743 [CTNNB1] and dvl2 group.
* lzts2a/114845503 [LZTS2] inhibits ctnnb1/114865743 [CTNNB1].
* map3k7/114848301 [MAP3K7] phosphorylates nlk2/114860083 [NLK]/114860653 [NLK].
* nlk2/114860083 [NLK]/114860653 [NLK] inhibits tcf7 group by phosphorylation.
* sirt1 inhibits ctnnb1/114865743 [CTNNB1].
* chd8 inhibits ctnnb1/114865743 [CTNNB1].
* ruvbl1 binds tcf7 group and ctnnb1/114865743 [CTNNB1].
* smad10a group (smad10a, smad4a, 114842818 [SMAD4], 114862819 [SMAD4]) activates tcf7 group.
* ep300a group (ep300a, crebbpa, ep300b, crebbpb) binds tcf7 group.
* dkk2 group (dkk2, 114843902 [DKK1_2_4], 114863019 [DKK1_2_4], 114870804 [DKK1_2_4]) inhibits lrp5/lrp6.
* sost inhibits lrp5/lrp6.
* apcdd1l/114843890 [APCDD1] inhibits wnt2 group and lrp5/lrp6.
* nkd2b/nkd1 activates dvl2 group.
* nkd2b/nkd1 inhibits dvl2 group.
* dvl2 group acts indirectly on rac1a group (rac1a, rac1b, rac2, 114861634 [RAC2], 114861642 [RAC2], 114861647 [RAC2], 114845979 [RAC3]).
* dvl2 group binds vangl2 group (vangl2, 114844476 [VANGL], 114844689 [VANGL], 114847419 [VANGL]) and prickle2b group (prickle2b, prickle1a, prickle3, 114858271 [PRICKLE], 114863219 [PRICKLE]).
* prickle2b group binds vangl2 group.
* rac1a group activates mapk8a group (mapk8a, mapk8b, mapk9, mapk10).
* senp2 inhibits dvl2 group.
* tp53/114846247 [TP53]/114860643 [TP53] acts indirectly on siah1.
* siah1 binds cacybp and ctnnb1/114865743 [CTNNB1].
* cacybp binds skp1.
* skp1 binds tbl1xr1b/tbl1x/tbl1xr1a.
* tbl1xr1b/tbl1x/tbl1xr1a binds apc2/apc.
* tbl1xr1b/tbl1x/tbl1xr1a ubiquitinates ctnnb1/114865743 [CTNNB1].
* apc2/apc binds skp1.
* fbxw11a ubiquitinates ctnnb1/114865743 [CTNNB1].
* fbxw11a binds skp1.
* skp1 binds 114852913 [CUL1].
* 114852913 [CUL1] binds rbx1.
* ctnnbip1 inhibits ctnnb1/114865743 [CTNNB1].
* sox17 inhibits tcf7 group.
* ctbp2a group (ctbp2a, ctbp1, 114845909 [CTBP], 114864206 [CTBP]) inhibits tcf7 group.
* tle3b group (tle3b, tle2a, tle2b, tle3a, 114862584 [GRO], 114862588 [GRO]) inhibits tcf7 group.
* ctnnd2a/114844665 [CTNND2] inhibits tcf7 group.
* rhoaa group (rhoaa, rhoab, 114855843 [RHOA], 114856260 [RHOA], 114858233 [RHOA], 114858620 [RHOA]) acts indirectly on mapk8a group.
* rhoaa group dissociates from daam2/114848300 [DAAM]/114850084 [DAAM].
* rhoaa group activates rock2a/114849611 [ROCK2].
* daam2/114848300 [DAAM]/114850084 [DAAM] binds dvl2 group.
* wnt11 activates fzd2 group.
* fzd2 group binds gpc4, ror1/ror2 and ryk.
* invs binds dvl2 group.
* wnt5a/wnt5b activates fzd2 group.
* fzd2 group acts indirectly on plcb3 group (plcb3, plcb2, 114849424 [PLCB], 114849425 [PLCB], 114870761 [PLCB]).
* plcb3 group is linked to camk2d1 group (camk2d1, camk2g2, camk2b1, camk2d2, camk2b2, camk2a, 114845658 [CAMK2]), ppp3cca group (ppp3cca, ppp3cb, ppp3ccb, ppp3ca, ppp3r1b, 114868420 [PPP3C], 114870679 [PPP3R]) and prkcaa group (prkcaa, prkcab, prkcg, 114852795 [PRKCB], 114860819 [PRKCB]) via Calcium cation.
* ppp3cca group dephosphorylates nfatc1 group (nfatc1, nfatc2a, nfatc3a, nfatc3b, nfatc4, 114843298 [NFATC1], 114855377 [NFATC2]).

Genes:
* ctbp2a (114841816): C-terminal-binding protein 2a isoform X1 [K04496; EC 1.1.1.428]
* camk2d1 (114841850): calcium/calmodulin-dependent protein kinase type II delta 1 chain isoform X1 [K04515; EC 2.7.11.17]
* mapk8a (114841906): mitogen-activated protein kinase 8 isoform X1 [K04440; EC 2.7.11.24]
* camk2g2 (114841916): calcium/calmodulin-dependent protein kinase type II subunit gamma isoform X1 [K04515; EC 2.7.11.17]
* sfrp5 (114842114): secreted frizzled-related protein 5 [K02222]
* wnt8b (114842171): protein Wnt-8b isoform X2 [K00714]
* 114842474: casein kinase II subunit beta-like [K03115]
* invs (114842514): inversin isoform X1 [K19626]
* 114842671: frizzled 1/7 [K02432]
* 114842818: mothers against decapentaplegic homolog 4 [K04501]
* wnt4b (114842948): wingless-type MMTV integration site family, member 4b [K00408]
* ctnnb1 (114843004): catenin beta-1 [K02105]
* prkcg (114843025): protein kinase C alpha type isoform X1 [K19663; EC 2.7.11.13]
* rspo3 (114843039): R-spondin-3 [K23098]
* dand5 (114843297): DAN domain family member 5 [K01645]
* 114843298: nuclear factor of activated T-cells, cytoplasmic 1-like isoform X1 [K04446]
* nkd2b (114843331): protein naked cuticle homolog 2-like isoform X1 [K03213]
* 114843406: frizzled 6 [K02376]
* 114843424: casein kinase II subunit alpha-like [K03097; EC 2.7.11.1]
* rspo1 (114843474): R-spondin-1 [K19471]
* rspo2 (114843525): R-spondin-2 [K23097]
* gbp (114843661): glycogen synthase kinase binding protein [K03096]
* fzd1 (114843725): frizzled-1 [K02432]
* chd8 (114843874): chromodomain-helicase-DNA-binding protein 8 isoform X1 [K04494; EC 5.6.2.-]
* 114843890: protein APCDD1 [K25812]
* 114843902: dickkopf 1/2/4 [K02165]
* 114843962: segment polarity protein dishevelled [K02353]
* 114844181: frizzled 5/8 [K02375]
* 114844476: vang-like [K04510]
* tbl1xr1b (114844625): F-box-like/WD repeat-containing protein TBL1XR1b isoform X1 [K04508]
* 114844665: catenin delta-2 [K23491]
* 114844689: vang-like [K04510]
* wnt3a (114844795): protein Wnt-3a [K00312]
* wnt9a (114844821): protein Wnt-9a [K01064]
* 114844877: transcription factor Jun-like [K04448]
* cacybp (114844938): calcyclin-binding protein [K04507]
* nfatc4 (114844972): nuclear factor of activated T-cells, cytoplasmic 4 [K17334]
* prkacbb (114845099): protein kinase, cAMP-dependent, catalytic, beta b [K04345; EC 2.7.11.11]
* mapk8b (114845408): mitogen-activated protein kinase 8 isoform X1 [K04440; EC 2.7.11.24]
* 114845503: leucine zipper putative tumor suppressor 2 [K26471]
* 114845658: calcium/calmodulin-dependent protein kinase type II subunit gamma-like isoform X1 [K04515; EC 2.7.11.17]
* 114845760: secreted frizzled-related protein 1 [K02166]
* 114845909: C-terminal-binding protein 2 isoform X3 [K04496; EC 1.1.1.428]
* rac1a (114845922): ras-related C3 botulinum toxin substrate 1 [K04392]
* 114845979: Ras-related C3 botulinum toxin substrate 3 [K07861]
* ep300a (114846151): histone acetyltransferase p300 isoform X1 [K04498; EC 2.3.1.48]
* csnk1e (114846190): casein kinase I [K08960; EC 2.7.11.1]
* 114846223: protein chibby homolog 1-like isoform X1 [K23402]
* 114846224: LOW QUALITY PROTEIN: protein chibby homolog 1-like [K23402]
* 114846247: cellular tumor antigen p53-like isoform X1 [K04451]
* tcf7l2 (114846309): transcription factor 7-like 2 isoform X3 [K04491]
* sost (114846504): sclerostin isoform X1 [K16834]
* wnt3 (114846505): proto-oncogene Wnt-3 [K00312]
* prkcaa (114846545): protein kinase C, alpha, a isoform X3 [K02677; EC 2.7.11.13]
* plcb3 (114846581): 1-phosphatidylinositol 4,5-bisphosphate phosphodiesterase beta-3 isoform X1 [K05858; EC 3.1.4.11]
* gsk3ba (114846883): glycogen synthase kinase-3 beta isoform X1 [K03083; EC 2.7.11.26]
* 114846957: frizzled 1/7 [K02432]
* 114847394: frizzled 1/7 [K02432]
* 114847419: vang-like [K04510]
* tbl1x (114847449): F-box-like/WD repeat-containing protein TBL1X [K04508]
* frzb (114847537): secreted frizzled-related protein 3 [K25481]
* fzd5 (114847563): frizzled-5 [K02375]
* wnt6b (114847627): protein Wnt-6 [K00445]
* wnt10a (114847677): protein Wnt-10a [K01357]
* daam2 (114848018): disheveled-associated activator of morphogenesis 2 isoform X1 [K04512]
* ccdc88c (114848137): protein Daple isoform X1 [K25811]
* 114848300: disheveled-associated activator of morphogenesis 1-like isoform X1 [K04512]
* 114848301: mitogen-activated protein kinase kinase kinase 7-like [K04427; EC 2.7.11.25]
* rock2a (114848338): rho-associated protein kinase 2 isoform X1 [K17388; EC 2.7.11.39]
* psen1 (114848802): presenilin-1 [K04505; EC 3.4.23.-]
* plcb2 (114848922): 1-phosphatidylinositol 4,5-bisphosphate phosphodiesterase beta-2 [K05858; EC 3.1.4.11]
* senp2 (114849056): sentrin-specific protease 2 [K03345; EC 3.4.22.68]
* fzd3a (114849164): frizzled-3a [K02329]
* 114849310: R-spondin 3 [K23098]
* map3k7 (114849393): mitogen-activated protein kinase kinase kinase 7 isoform X1 [K04427; EC 2.7.11.25]
* 114849424: 1-phosphatidylinositol 4,5-bisphosphate phosphodiesterase beta-1-like isoform X1 [K05858; EC 3.1.4.11]
* 114849425: 1-phosphatidylinositol 4,5-bisphosphate phosphodiesterase beta-4-like isoform X1 [K05858; EC 3.1.4.11]
* 114849491: axin-2-like [K04385]
* 114849611: rho-associated protein kinase 1-like isoform X2 [K17388; EC 2.7.11.39]
* 114850084: disheveled-associated activator of morphogenesis 1-like isoform X1 [K04512]
* tp53 (114850503): cellular tumor antigen p53 [K04451]
* dvl2 (114850734): segment polarity protein dishevelled homolog DVL-2 [K02353]
* crebbpa (114851074): CREB-binding protein isoform X1 [K04498; EC 2.3.1.48]
* vangl2 (114851078): vang-like protein 2 [K04510]
* 114851259: CXXC-type zinc finger protein 5-like [K03344]
* lgr4 (114851748): leucine-rich repeat-containing G-protein coupled receptor 4 [K04309]
* prkacab (114851831): cAMP-dependent protein kinase catalytic subunit alpha [K04345; EC 2.7.11.11]
* tle3b (114851943): transducin-like enhancer protein 3-B isoform X10 [K04497]
* smad3a (114852068): mothers against decapentaplegic homolog 3a [K23605]
* 114852121: frizzled 3 [K02329]
* 114852260: casein kinase II subunit alpha'-like [K03097; EC 2.7.11.1]
* nkd1 (114852287): protein naked cuticle homolog 1 [K03213]
* ccnd1 (114852499): G1/S-specific cyclin-D1 [K04503]
* nfatc3a (114852780): nuclear factor of activated T-cells, cytoplasmic 3 isoform X1 [K17333]
* 114852795: protein kinase C beta type-like isoform X1 [K19662; EC 2.7.11.13]
* 114852913: cullin 1 [K03347]
* apc2 (114853080): adenomatous polyposis coli protein 2 isoform X2 [K02085]
* ror1 (114853404): inactive tyrosine-protein kinase transmembrane receptor ROR1 isoform X1 [K05122; EC 2.7.10.1]
* tbl1xr1a (114853453): F-box-like/WD repeat-containing protein TBL1XR1a [K04508]
* ryk (114853919): tyrosine-protein kinase RYK isoform X1 [K05128; EC 2.7.10.1]
* notum1b (114854138): inactive palmitoleoyl-protein carboxylesterase notum1b [K19882; EC 3.1.1.98]
* tle2a (114854201): transducin-like enhancer protein 2a isoform X1 [K04497]
* tle2b (114854202): transducin-like enhancer protein 4 isoform X4 [K04497]
* ctnnd2a (114854243): catenin delta-2 isoform X1 [K23491]
* jun (114854282): transcription factor AP-1 isoform X2 [K04448]
* prkacba (114854454): protein kinase, cAMP-dependent, catalytic, beta a isoform X2 [K04345; EC 2.7.11.11]
* fzd8a (114854517): frizzled-8a [K02375]
* myca (114854531): transcriptional regulator Myc-A isoform X1 [K04377]
* sox17 (114854621): LOW QUALITY PROTEIN: transcription factor SOX-17 [K04495]
* csnk2a4 (114855168): casein kinase II subunit alpha [K03097; EC 2.7.11.1]
* ruvbl1 (114855208): ruvB-like 1 [K04499; EC 5.6.2.4]
* 114855377: nuclear factor of activated T-cells, cytoplasmic 2 [K17332]
* 114855436: R-spondin 2 [K23097]
* mych (114855486): myelocytomatosis oncogene homolog [K04377]
* prickle2b (114855503): prickle-like protein 2b isoform X1 [K04511]
* 114855647: wingless-type MMTV integration site family, member 2 [K00182]
* ccnd3 (114855831): G1/S-specific cyclin-D3 isoform X2 [K10152]
* 114855843: rho-related GTP-binding protein RhoA-B [K04513]
* notum2 (114855844): carboxylesterase notum2 [K19882; EC 3.1.1.98]
* wnt4 (114856079): protein Wnt-4a [K00408]
* wnt7aa (114856083): wingless-type MMTV integration site family, member 7Aa [K00572]
* 114856124: axin 1 [K02157]
* 114856260: rho-related GTP-binding protein RhoA-D [K04513]
* apcdd1l (114856269): protein APCDD1-like [K25812]
* 114856360: R-spondin 2 [K23097]
* siah1 (114856839): E3 ubiquitin-protein ligase Siah1 isoform X2 [K04506; EC 2.3.2.27]
* csnk2a2b (114856854): casein kinase II subunit alpha' [K03097; EC 2.7.11.1]
* ccnd2a (114857066): G1/S-specific cyclin-D2a isoform X1 [K10151]
* wnt7bb (114857105): protein Wnt-7b isoform X1 [K00572]
* tle3a (114857201): transducin-like enhancer protein 3-A isoform X1 [K04497]
* prickle1a (114857271): prickle-like protein 1a [K04511]
* nfatc3b (114857281): nuclear factor of activated T-cells, cytoplasmic 3 [K17333]
* smad3b (114857452): mothers against decapentaplegic homolog 3b [K23605]
* wnt2 (114857541): protein Wnt-2 isoform X1 [K00182]
* lrp5 (114857895): low-density lipoprotein receptor-related protein 5 isoform X2 [K03068]
* ppp3r1b (114857896): calcineurin subunit B type 1b [K06268]
* 114858233: rho-related GTP-binding protein RhoA-C-like [K04513]
* 114858271: prickle [K04511]
* wnt7ab (114858319): wingless-type MMTV integration site family, member 7 [K00572]
* prickle3 (114858502): prickle planar cell polarity protein 3 isoform X2 [K04511]
* ppardb (114858594): peroxisome proliferator-activated receptor delta b isoform X1 [K04504]
* 114858600: segment polarity protein dishevelled [K02353]
* 114858620: rho-related GTP-binding protein RhoA-D-like [K04513]
* wnt10b (114858930): protein Wnt-10b [K01357]
* wnt1 (114858931): protein Wnt-1 [K03209]
* ctnnbip1 (114858949): beta-catenin-interacting protein 1 [K04493]
* lgr6 (114858951): leucine-rich repeat-containing G protein-coupled receptor 6 [K08399]
* nfatc2a (114859080): nuclear factor of activated T-cells, cytoplasmic 2 isoform X1 [K17332]
* wnt5a (114859083): protein Wnt-5a [K00444]
* 114859161: wingless-type MMTV integration site family, member 2 [K00182]
* 114859240: protein-serine O-palmitoleoyltransferase porcupine-like [K00181; EC 2.3.1.250]
* rhoaa (114859320): rho-related GTP-binding protein RhoA-A [K04513]
* rhoab (114859359): rho-related GTP-binding protein RhoA-B isoform X1 [K04513]
* 114859378: protein-serine O-palmitoleoyltransferase porcupine-like [K00181; EC 2.3.1.250]
* ccndx (114859827): cyclin Dx [K10151]
* fzd2 (114860009): frizzled-2 [K02235]
* axin1 (114860052): axin-1 isoform X1 [K02157]
* 114860083: serine/threonine-protein kinase NLK2-like [K04468; EC 2.7.11.24]
* ep300b (114860119): histone acetyltransferase p300 isoform X1 [K04498; EC 2.3.1.48]
* 114860246: casein kinase I isoform X1 [K08960; EC 2.7.11.1]
* rbx1 (114860326): E3 ubiquitin-protein ligase RBX1 [K03868; EC 2.3.2.32]
* axin2 (114860465): axin-2 isoform X1 [K04385]
* prkcab (114860469): protein kinase C alpha type isoform X1 [K02677; EC 2.7.11.13]
* rac1b (114860501): ras-related C3 botulinum toxin substrate 1b [K04392]
* wnt9b (114860611): protein Wnt-9b [K01064]
* 114860643: cellular tumor antigen p53-like [K04451]
* 114860653: LOW QUALITY PROTEIN: serine/threonine-protein kinase NLK2-like [K04468; EC 2.7.11.24]
* dkk2 (114860756): dickkopf-related protein 2 isoform X1 [K02165]
* 114860819: protein kinase C beta type isoform X1 [K19662; EC 2.7.11.13]
* notum1a (114861034): palmitoleoyl-protein carboxylesterase notum1a [K19882; EC 3.1.1.98]
* crebbpb (114861050): CREB binding protein b isoform X1 [K04498; EC 2.3.1.48]
* prkacaa (114861092): protein kinase, cAMP-dependent, catalytic, alpha, genome duplicate a isoform X1 [K04345; EC 2.7.11.11]
* lrp6 (114861283): low-density lipoprotein receptor-related protein 6 isoform X1 [K03068]
* tcf7l1b (114861532): transcription factor 7-like 1-B isoform X1 [K04490]
* cxxc4 (114861559): CXXC-type zinc finger protein 4 [K03344]
* rac2 (114861619): ras-related C3 botulinum toxin substrate 2 isoform X1 [K07860]
* 114861634: Ras-related C3 botulinum toxin substrate 2 [K07860]
* 114861642: Ras-related C3 botulinum toxin substrate 2 [K07860]
* 114861647: Ras-related C3 botulinum toxin substrate 2 [K07860]
* camk2b1 (114861770): LOW QUALITY PROTEIN: calcium/calmodulin-dependent protein kinase (CaM kinase) II beta 1 [K04515; EC 2.7.11.17]
* znrf3 (114862066): E3 ubiquitin-protein ligase znrf3 isoform X1 [K16273; EC 2.3.2.27]
* wnt7ba (114862319): protein Wnt-7b [K00572]
* lef1 (114862393): lymphoid enhancer-binding factor 1 isoform X1 [K04492]
* 114862503: leucine-rich repeat-containing G protein-coupled receptor 5 [K04308]
* 114862584: transducin-like enhancer protein 4 isoform X1 [K04497]
* 114862588: transducin-like enhancer protein 1 isoform X1 [K04497]
* 114862705: G1/S-specific cyclin-D2 [K10151]
* sfrp2 (114862724): secreted frizzled-related protein 2 [K02176]
* wnt5b (114862741): protein Wnt-5b [K00444]
* wnt16 (114862762): protein Wnt-16 [K01558]
* ppp3cca (114862804): protein phosphatase 3, catalytic subunit, gamma isozyme, a isoform X1 [K04348; EC 3.1.3.16]
* 114862819: mothers against decapentaplegic homolog 4 [K04501]
* fzd10 (114862849): frizzled-10 [K02842]
* 114863019: dickkopf 1/2/4 [K02165]
* 114863219: prickle [K04511]
* mapk9 (114864012): mitogen-activated protein kinase 9 isoform X1 [K04440; EC 2.7.11.24]
* ctbp1 (114864018): C-terminal-binding protein 1 isoform X1 [K04496; EC 1.1.1.428]
* gpc4 (114864095): glypican-4 [K08110]
* ppp3cb (114864179): serine/threonine-protein phosphatase 2B catalytic subunit beta isoform isoform X1 [K04348; EC 3.1.3.16]
* 114864206: C-terminal-binding protein 1 isoform X1 [K04496; EC 1.1.1.428]
* csnk1a1 (114864592): casein kinase I isoform X1 [K08957; EC 2.7.11.1]
* 114864818: wingless-type MMTV integration site family, member 8 [K00714]
* 114864819: wingless-type MMTV integration site family, member 8 [K00714]
* fbxw11a (114865037): F-box and WD repeat domain-containing 11-A isoform X1 [K03362]
* csnk2b (114865261): casein kinase II subunit beta [K03115]
* smad10a (114865467): mothers against decapentaplegic homolog 4 isoform X1 [K04501]
* 114865743: catenin beta 1 [K02105]
* ccn4a (114865806): cellular communication network factor 4a [K22471]
* nfatc1 (114865898): nuclear factor of activated T-cells, cytoplasmic 1 [K04446]
* camk2d2 (114866304): calcium/calmodulin-dependent protein kinase type II delta 2 chain isoform X1 [K04515; EC 2.7.11.17]
* 114866425: transcription factor 7-like 1-B [K04490]
* smad4a (114866478): mothers against decapentaplegic homolog 4a [K04501]
* apc (114866482): adenomatous polyposis coli protein [K02085]
* ppp3ccb (114866524): protein phosphatase 3, catalytic subunit, gamma isozyme, b isoform X1 [K04348; EC 3.1.3.16]
* ror2 (114866924): tyrosine-protein kinase transmembrane receptor ROR2 [K05123; EC 2.7.10.1]
* camk2b2 (114866941): calcium/calmodulin-dependent protein kinase type II subunit beta isoform X1 [K04515; EC 2.7.11.17]
* mapk10 (114867198): mitogen-activated protein kinase 10 isoform X1 [K04440; EC 2.7.11.24]
* june (114867319): junE proto-oncogene, AP-1 transcription factor subunit [K04448]
* nlk2 (114867506): serine/threonine-protein kinase NLK isoform X1 [K04468; EC 2.7.11.24]
* sfrp2l (114867552): secreted frizzled-related protein 2-like [K02176]
* 114868420: protein phosphatase 3 catalytic subunit alpha isoform X2 [K04348; EC 3.1.3.16]
* fzd4 (114868470): frizzled-4 [K02354]
* fzd9b (114868528): frizzled-9b [K02842]
* 114868611: segment polarity protein dishevelled [K02353]
* 114868948: E3 ubiquitin-protein ligase RNF43 isoform X1 [K15694; EC 2.3.2.27]
* camk2a (114868968): calcium/calmodulin-dependent protein kinase type II subunit alpha [K04515; EC 2.7.11.17]
* serpinf1 (114869288): pigment epithelium-derived factor isoform X1 [K19614]
* tcf7 (114869348): transcription factor 7 isoform X1 [K02620]
* skp1 (114869350): S-phase kinase-associated protein 1 [K03094]
* ppp3ca (114869718): protein phosphatase 3 catalytic subunit alpha isoform X1 [K04348; EC 3.1.3.16]
* wnt11 (114869964): protein Wnt-11 [K01384]
* lzts2a (114870438): leucine zipper putative tumor suppressor 2a [K26471]
* sirt1 (114870668): NAD-dependent protein deacetylase sirtuin-1 isoform X1 [K11411; EC 2.3.1.286]
* 114870679: serine/threonine-protein phosphatase 2B regulatory subunit [K06268]
* 114870761: 1-phosphatidylinositol 4,5-bisphosphate phosphodiesterase beta-1 [K05858; EC 3.1.4.11]
* 114870804: dickkopf 1/2/4 [K02165]

Compounds on the reference map, across all species:
Calcium cation

Related pathways:
* MAPK signaling pathway; Cell cycle; p53 signaling pathway; Ubiquitin mediated proteolysis; TGF-beta signaling pathway; Focal adhesion; Adherens junction
